Protein biosynthesis > translation termination
Arabidopsis thaliana, MapMan bin assignment (MapMan store resource 532)

Identifier: 17.5
Parent bin: Protein biosynthesis
Child terms with annotated genes: Protein biosynthesis > translation termination > ribosome recycling factor (RLI/ABCE) (2)

Protein biosynthesis > translation termination > ribosome recycling factor (RLI/ABCE) (2):
ABCE1, ABCE2
